A KEGG organism pathway
Organism: Mycolicibacterium pallens (Prokaryotes > Bacteria > Actinomycetota > Mycolicibacterium)
Projected from a reference pathway through KEGG orthologs, so not all of it need apply to this organism.

Interactions and regulation (reference wiring, genes placed by orthology)
  Key: -> activation, -| inhibition, => induced expression, =| repressed expression, --- binding, -+- dissociation, ..> indirect effect, -/- lost interaction, ... state change.
  ptsP -> K0O64_00905 [ptsH] (phosphorylation)
  K0O64_00905 [ptsH] -> K0O64_28655 [crr]; K0O64_28650 [nagE]; K0O64_01855 [mtlA] (phosphorylation)
  K0O64_28655 [crr] is linked to D-Glucose 6-phosphate (relation type not given)
  K0O64_28650 [nagE] is linked to N-Acetyl-D-glucosamine 6-phosphate (relation type not given)
  K0O64_28655 [crr] is linked to Maltose 6'-phosphate/D-Glucose 6-phosphate (relation type not given)
  K0O64_28655 [crr] is linked to Arbutin 6-phosphate/Salicin 6-phosphate/6-Phospho-beta-D-glucosyl-(1,4)-D-glucose (relation type not given)
  K0O64_28655 [crr] is linked to N-Acetylmuramic acid 6-phosphate (relation type not given)
  K0O64_28655 [crr] is linked to alpha,alpha'-Trehalose 6-phosphate (relation type not given)
  K0O64_01855 [mtlA] is linked to D-Mannitol 1-phosphate (relation type not given)
  K0O64_00905 [ptsH] -> K0O64_00910 [fruA] (phosphorylation)
  D-Glucose is linked to K0O64_28655 [crr] (relation type not given)
  pfkB is linked to beta-D-Fructose 1,6-bisphosphate (relation type not given)
  N-Acetyl-D-glucosamine is linked to K0O64_28650 [nagE] (relation type not given)
  Maltose/D-Glucose is linked to K0O64_28655 [crr] (relation type not given)
  Arbutin/Salicin/Cellobiose is linked to K0O64_28655 [crr] (relation type not given)
  alpha,alpha-Trehalose is linked to K0O64_28655 [crr] (relation type not given)
  N-Acetylmuramate is linked to K0O64_28655 [crr] (relation type not given)
  Mannitol is linked to K0O64_01855 [mtlA] (relation type not given)

Genes
  ptsP (K0O64_00925): phosphoenolpyruvate--protein phosphotransferase [K08483; EC 2.7.3.9]
  K0O64_00905: HPr family phosphocarrier protein [K02784]
  K0O64_28655: PTS glucose transporter subunit IIA [K02777; EC 2.7.1.-]
  K0O64_28650: PTS transporter subunit EIIC [K02804; EC 2.7.1.193]
  K0O64_01855: PTS mannitol transporter subunit IICBA [K02800; EC 2.7.1.197]
  K0O64_00910: fructose-specific PTS transporter subunit EIIC [K02770; EC 2.7.1.202]
  pfkB (K0O64_00915): 1-phosphofructokinase [K00882; EC 2.7.1.56]

Name of this pathway: Phosphotransferase system (PTS) - Mycolicibacterium pallens
KEGG pathway mpae02060
Class: Environmental Information Processing > Membrane transport

The phosphoenolpyruvate (PEP)-dependent phosphotransferase system (PTS) is a major mechanism used by bacteria for uptake of carbohydrates, particularly hexoses, hexitols, and disaccharides, where the source of energy is from PEP. The PTS consists of two general components, enzyme I (EI) and histidine phosphocarrier protein (HPr), and of membrane-bound sugar specific permeases (enzymes II). Each enzyme II (EII) complex consists of one or two hydrophobic integral membrane domains (domains C and D) and two hydrophilic domains (domains A and B). EII complexes may exist as distinct proteins or as a single multidomain protein. The PTS catalyzes the uptake of carbohydrates and their conversion into their respective phosphoesters during transport. There are four successive phosphoryl transfers in the PTS. Initial autophosphorylation of EI, using PEP as a substrate, is followed by transfer of the phosphoryl group from EI to HPr. EIIA catalyzes the self-phosphoryl transfer from HPr after which the phosphoryl group is transferred to histidine or cysteine residues of EIIB. The sugar is transported through the membrane-bound EIIC and is phosphorylated by the appropriate sugar-specific EIIB.
